One subsystem of EMBL GEMs Defluviimonas indica DSM 24802, a genome-scale metabolic model of Defluviimonas indica DSM 24802: 7 reactions and 7 genes.
The model file names no subsystems; reactions are grouped by the subsystem or pathway that their identifiers have in BiGG, VMH, KEGG or MetaCyc, so a group may be only a fragment of its pathway.

1. Allantoinase, EC 3.5.2.5
   Allantoin + H2O → Allantoate + H+  (cytosol)
   Genes: WP_035845911.1

2. L-glutamate ferredoxin oxidoreductase, EC 1.4.7.1
   2-Oxoglutarate + L-Glutamine + 2 H+ + 2 Reduced ferredoxin → 2 L-Glutamate + 2 Oxidized ferredoxin  (cytosol)
   Genes: WP_035842508.1

3. GLYCL 2, EC 2.1.2.10
   CO2 + 5,10-Methylenetetrahydrofolate + NADH + Ammonium → Glycine + NAD+ + 5,6,7,8-Tetrahydrofolate  (cytosol)
   Genes: WP_035839403.1 or WP_035841905.1

4. Carboxylic acid dissociation
   CO2 + H2O ⇌ Carbonic acid  (cytosol)
   Genes: WP_035844785.1

5. Nitric oxide dioxygenase, EC 1.14.12.17
   NADH + 2 Nitric oxide + 2 O2 → H+ + NAD+ + 2 Nitrate  (cytosol)
   Genes: WP_035837298.1

6. Nitric oxide dioxygenase, EC 1.14.12.17
   NADPH + 2 Nitric oxide + 2 O2 → H+ + NADP+ + 2 Nitrate  (cytosol)
   Genes: WP_035837298.1

7. Ureidoglycolate hydrolase, EC 3.5.3.19
   2 H+ + H2O + (-)-Ureidoglycolate → CO2 + Glyoxylate + 2 Ammonium  (cytosol)
   Genes: WP_035845915.1

Genes: WP_035845911.1, WP_035842508.1, WP_035839403.1, WP_035841905.1, WP_035844785.1, WP_035837298.1, WP_035845915.1

Subsystem: Nitrogen metabolism